Solute transport > channels > VIC superfamily > voltage-gated calcium cation channel (TPC)
Durio zibethinus, MapMan bin assignment (PLAZA 5.0)

Identifier: 24.3.2.1
Parent bin: Solute transport > channels > VIC superfamily

Genes assigned to this bin (1):
- Duzib132G0159
